Protein biosynthesis > ribosome biogenesis > small ribosomal subunit (SSU) > SSU proteome > component RPS21
Davidia involucrata, MapMan bin assignment (PLAZA 5.0)

Identifier: 17.1.3.1.23
Parent bin: Protein biosynthesis > ribosome biogenesis > small ribosomal subunit (SSU) > SSU proteome

Genes assigned to this bin (2):
- Dinv19719
- Dinv30804
